Cellular respiration > oxidative phosphorylation > NADH dehydrogenase complex > non-core modules > alpha subcomplex > component NDUFA1
Cardamine hirsuta, MapMan bin assignment (PLAZA 5.0)

Identifier: 2.4.1.4.1.1
Parent bin: Cellular respiration > oxidative phosphorylation > NADH dehydrogenase complex > non-core modules > alpha subcomplex

Genes assigned to this bin (1):
- CARHR082910
